L-valine biosynthesis in Azoarcus indigens

Class: Amino-acid biosynthesis. Proteins placed by automatic annotation (unreviewed entries).

Sub-pathway: L-valine from pyruvate
Step 1 of 4: acetolactate synthase (EC 2.2.1.6). Genes: C7389_11965 (A0A4R6DR40), C7389_11966 (A0A4R6DRA4), C7389_112142 (A0A4R6DVS2), C7389_112143 (A0A4R6DY11)
  2 pyruvate + H(+) = (2S)-2-acetolactate + CO2 [RHEA:25249]
Step 2 of 4: ketol-acid reductoisomerase (NADP(+)) (EC 1.1.1.86); ketol-acid reductoisomerase [NAD(P)(+)] (EC 1.1.1.383). Genes: ilvC (C7389_11964, A0A4R6DSG9)
  (2R)-2,3-dihydroxy-3-methylbutanoate + NADP(+) = (2S)-2-acetolactate + NADPH + H(+) [RHEA:22068]
  (2R,3R)-2,3-dihydroxy-3-methylpentanoate + NADP(+) = (S)-2-ethyl-2-hydroxy-3-oxobutanoate + NADPH + H(+) [RHEA:13493]
Step 3 of 4: dihydroxy-acid dehydratase (EC 4.2.1.9). Genes: ilvD (C7389_11460, A0A4R6DUA4)
  (2R)-2,3-dihydroxy-3-methylbutanoate = 3-methyl-2-oxobutanoate + H2O [RHEA:24809]
  (2R,3R)-2,3-dihydroxy-3-methylpentanoate = (S)-3-methyl-2-oxopentanoate + H2O [RHEA:27694]
Step 4 of 4: branched-chain-amino-acid transaminase (EC 2.6.1.42). Genes: ilvE (C7389_12543, A0A4R6DP89)
  L-leucine + 2-oxoglutarate = 4-methyl-2-oxopentanoate + L-glutamate [RHEA:18321]
  L-isoleucine + 2-oxoglutarate = (S)-3-methyl-2-oxopentanoate + L-glutamate [RHEA:24801]
  L-valine + 2-oxoglutarate = 3-methyl-2-oxobutanoate + L-glutamate [RHEA:24813]
Step 4 of 4: branched-chain-amino-acid transaminase (EC 2.6.1.42). Genes: ilvE (C7389_11026, A0A4R6DYG0)
  L-leucine + 2-oxoglutarate = 4-methyl-2-oxopentanoate + L-glutamate [RHEA:18321]
  L-valine + 2-oxoglutarate = 3-methyl-2-oxobutanoate + L-glutamate [RHEA:24813]
  L-isoleucine + 2-oxoglutarate = (S)-3-methyl-2-oxopentanoate + L-glutamate [RHEA:24801]
